EMBL GEMs Amycolatopsis halophila YIM 93223: Butanoate metabolism
Organism: Amycolatopsis halophila YIM 93223
3 reactions and 3 genes.
The model file names no subsystems; reactions are grouped by the subsystem or pathway that their identifiers have in BiGG, VMH, KEGG or MetaCyc, so a group may be only a fragment of its pathway.

reaction | equation | compartment | EC | gene rule | PMID
ACTD: Acetoin dehydrogenase | NAD+ + R Acetoin → H+ + NADH + Diacetyl | cytosol | 1.1.1.303 | WP_034269081.1 | -
ACTDa: Acetoin dehydrogenase | NADP+ + R Acetoin → H+ + NADPH + Diacetyl | cytosol | - | WP_034269081.1 | -
HCO3E: HCO3 equilibration reaction | CO2 + H2O ⇌ H+ + Bicarbonate | cytosol | 4.2.1.1 | WP_034268372.1 or WP_034268710.1 (can also be spontaneous) | -